# Glucagon signaling pathway - Symphalangus syndactylus (siamang)
KEGG pathway ssyn04922
Organism: Symphalangus syndactylus (siamang) (Eukaryotes > Animals > Mammals > Primates)
Genes are placed on KEGG's reference pathway by orthology. The organism may not use every step.
Class: Organismal Systems > Endocrine system

Interactions and regulation (reference wiring, genes placed by orthology)
Key: -> activation, -| inhibition, => induced expression, =| repressed expression, --- binding, -+- dissociation, ..> indirect effect, -/- lost interaction, ... state change.
AKT3/AKT2/AKT1 -> PDE3B
PDE3B -| 3',5'-Cyclic AMP
3',5'-Cyclic AMP -> PRKACA/PRKACG/PRKACB
PRKACA/PRKACG/PRKACB -> CREB1 group (CREB1, ATF2, ATF4, CREB3L3, CREB3L1, CREB3L2, CREB3, CREB3L4, CREB5, 129488401 [ATF4]); ITPR1/ITPR2/ITPR3; PFKFB1; the complex of PHKB group (PHKB, PHKA1, PHKA2, PHKG1, PHKG2) + CALM3 group (CALM3, CALM2, CALML6, CALML4, CALM1, CALML3, CALML5, 129463819 [CALM]) (phosphorylation)
PRKACA/PRKACG/PRKACB -| SIK2; GYS1/GYS2; PKM/129466482 [PK] (phosphorylation)
PRKACA/PRKACG/PRKACB -> PPP4R3B group (PPP4R3B, PPP4R3C, PPP4R3A, PPP4C); PRKAA2 group (PRKAA2, PRKAA1, PRKAB1, PRKAB2, PRKAG2, PRKAG3, PRKAG1) (indirect effect)
CREB1 group ... CREB1 group
PPP4R3B group -| CRTC2 (dephosphorylation)
CRTC2 ... CRTC2
SIK2 -| CRTC2 (phosphorylation)
PRKAA2 group -| ACACA/ACACB (phosphorylation)
the complex of PHKB group + CALM3 group -> PYGM/PYGB/PYGL (phosphorylation)
the complex of CREB1 group + CRTC2 + CREBBP/EP300 => PPARGC1A; SIK1; G6PC3/G6PC1/G6PC2; PCK1/PCK2; CPT1A/CPT1B/CPT1C
PPARGC1A ... PPARGC1A
SIK1 -| CRTC2 (phosphorylation)
GCG -> GCGR
GCGR -> GNAS/129474810 [GNAS]; GNAQ
GNAQ -> PLCB3 group (PLCB3, PLCB1, PLCB4, PLCB2)
PLCB3 group -> D-myo-Inositol 1,4,5-trisphosphate
D-myo-Inositol 1,4,5-trisphosphate -> ITPR1/ITPR2/ITPR3
GNAS/129474810 [GNAS] -> ADCY2
ADCY2 -> 3',5'-Cyclic AMP
Calcium cation -> CAMK2D group (CAMK2D, CAMK2G, CAMK2A, CAMK2B); PPP3CB group (PPP3CB, PPP3CC, PPP3CA, PPP3R1, PPP3R2)
PPP3CB group -> CRTC2 (dephosphorylation)
CAMK2D group -> FOXO1 (phosphorylation, indirect effect)
FOXO1 ... FOXO1
the complex of PPARGC1A + PPARA => G6PC3/G6PC1/G6PC2; PCK1/PCK2; CPT1A/CPT1B/CPT1C
the complex of PPARGC1A + FOXO1 => G6PC3/G6PC1/G6PC2; PCK1/PCK2; CPT1A/CPT1B/CPT1C
Malonyl-CoA -| CPT1A/CPT1B/CPT1C
PRMT1 -> FOXO1
beta-D-Fructose 2,6-bisphosphate -> PFKL/PFKM/PFKP
beta-D-Fructose 2,6-bisphosphate -| FBP2/FBP1

Genes
129475739: L-lactate dehydrogenase [K00016; EC 1.1.1.27]
LDHAL6B (129482457): L-lactate dehydrogenase [K00016; EC 1.1.1.27]
LDHB (129483266): L-lactate dehydrogenase [K00016; EC 1.1.1.27]
LDHAL6A (129484347): L-lactate dehydrogenase [K00016; EC 1.1.1.27]
LDHA (129484348): L-lactate dehydrogenase [K00016; EC 1.1.1.27]
LDHC (129484349): L-lactate dehydrogenase [K00016; EC 1.1.1.27]
129490385: L-lactate dehydrogenase [K00016; EC 1.1.1.27]
PDHA1 (129475487): pyruvate dehydrogenase E1 component subunit alpha [K00161; EC 1.2.4.1]
PDHA2 (129491695): pyruvate dehydrogenase E1 component subunit alpha [K00161; EC 1.2.4.1]
PDHB (129479610): pyruvate dehydrogenase E1 component subunit beta [K00162; EC 1.2.4.1]
PYGM (129464130): glycogen phosphorylase [K00688; EC 2.4.1.1]
PYGB (129474348): glycogen phosphorylase [K00688; EC 2.4.1.1]
PYGL (129487908): glycogen phosphorylase [K00688; EC 2.4.1.1]
GYS1 (129459626): glycogen synthase [K00693; EC 2.4.1.11]
GYS2 (129483267): glycogen synthase [K00693; EC 2.4.1.11]
PFKL (129483073): 6-phosphofructokinase 1 [K00850; EC 2.7.1.11]
PFKM (129491155): 6-phosphofructokinase 1 [K00850; EC 2.7.1.11]
PFKP (129491818): 6-phosphofructokinase 1 [K00850; EC 2.7.1.11]
PHKG1 (129489894): phosphorylase kinase gamma subunit [K00871; EC 2.7.11.19]
PHKG2 (129493110): phosphorylase kinase gamma subunit [K00871; EC 2.7.11.19]
129466482: LOW QUALITY PROTEIN: pyruvate kinase PKM-like [K00873; EC 2.7.1.40]
PKM (129482300): (RefSeq) LOW QUALITY PROTEIN: pyruvate kinase PKM [K00873; EC 2.7.1.40]
G6PC3 (129469548): glucose-6-phosphatase [K01084; EC 3.1.3.9]
G6PC1 (129470313): glucose-6-phosphatase [K01084; EC 3.1.3.9]
G6PC2 (129489389): glucose-6-phosphatase [K01084; EC 3.1.3.9]
PCK1 (129474460): phosphoenolpyruvate carboxykinase (GTP) [K01596; EC 4.1.1.32]
PCK2 (129489325): phosphoenolpyruvate carboxykinase (GTP) [K01596; EC 4.1.1.32]
PGAM1 (129468235): (RefSeq) phosphoglycerate mutase 1 isoform X1 [K01834; EC 5.4.2.11]
129485233: phosphoglycerate mutase 1 [K01834; EC 5.4.2.11]
PGAM2 (129489975): (RefSeq) phosphoglycerate mutase 2 isoform X1 [K01834; EC 5.4.2.11]
129490429: phosphoglycerate mutase 1-like [K01834; EC 5.4.2.11]
ACACB (129459628): acetyl-CoA carboxylase / biotin carboxylase 2 [K01946; EC 6.4.1.2, 6.3.4.14, 2.1.3.15]
CALM3 (129459508): (RefSeq) calmodulin-3 [K02183]
CALM2 (129461642): (RefSeq) calmodulin-2 isoform X1 [K02183]
129463819: calmodulin-like [K02183]
CALML6 (129472275): (RefSeq) calmodulin-like protein 6 isoform X1 [K02183]
CALML4 (129482345): (RefSeq) calmodulin-like protein 4 isoform X2 [K02183]
CALM1 (129487544): (RefSeq) calmodulin-1 [K02183]
CALML3 (129491721): (RefSeq) calmodulin-like protein 3 isoform X1 [K02183]
CALML5 (129492035): (RefSeq) calmodulin-like protein 5 [K02183]
FBP2 (129479175): fructose-1,6-bisphosphatase I [K03841; EC 3.1.3.11]
FBP1 (129479176): fructose-1,6-bisphosphatase I [K03841; EC 3.1.3.11]
PRKACA (129460390): protein kinase A [K04345; EC 2.7.11.11]
PRKACG (129490466): protein kinase A [K04345; EC 2.7.11.11]
PRKACB (134733693): protein kinase A [K04345; EC 2.7.11.11]
PPP3CB (129481018): serine/threonine-protein phosphatase 2B catalytic subunit [K04348; EC 3.1.3.16]
PPP3CC (129491385): serine/threonine-protein phosphatase 2B catalytic subunit [K04348; EC 3.1.3.16]
PPP3CA (129492063): serine/threonine-protein phosphatase 2B catalytic subunit [K04348; EC 3.1.3.16]
ATF4 (129467650): cyclic AMP-dependent transcription factor ATF-4 [K04374]
129488401: cyclic AMP-dependent transcription factor ATF-4 [K04374]
ATF2 (129488074): cyclic AMP-dependent transcription factor ATF-2 [K04450]
AKT3 (129458783): RAC serine/threonine-protein kinase [K04456; EC 2.7.11.1]
AKT2 (129466472): RAC serine/threonine-protein kinase [K04456; EC 2.7.11.1]
AKT1 (129487386): RAC serine/threonine-protein kinase [K04456; EC 2.7.11.1]
CREBBP (129462673): E1A/CREB-binding protein [K04498; EC 2.3.1.48]
EP300 (129467881): E1A/CREB-binding protein [K04498; EC 2.3.1.48]
CAMK2D (129480699): calcium/calmodulin-dependent protein kinase (CaM kinase) II [K04515; EC 2.7.11.17]
CAMK2G (129481005): calcium/calmodulin-dependent protein kinase (CaM kinase) II [K04515; EC 2.7.11.17]
CAMK2A (129486164): calcium/calmodulin-dependent protein kinase (CaM kinase) II [K04515; EC 2.7.11.17]
CAMK2B (129489961): calcium/calmodulin-dependent protein kinase (CaM kinase) II [K04515; EC 2.7.11.17]
GCGR (129462443): glucagon receptor [K04583]
GNAS (129474806): guanine nucleotide-binding protein G(s) subunit alpha [K04632]
129474810: guanine nucleotide-binding protein G(s) subunit alpha [K04632]
GNAQ (129479294): guanine nucleotide-binding protein G(q) subunit alpha [K04634]
ITPR1 (129471345): inositol 1,4,5-triphosphate receptor type 1 [K04958]
ITPR2 (129483233): inositol 1,4,5-triphosphate receptor type 2 [K04959]
ITPR3 (129473782): inositol 1,4,5-triphosphate receptor type 3 [K04960]
GCG (129489424): glucagon [K05259]
PLCB3 (129460108): (RefSeq) 1-phosphatidylinositol 4,5-bisphosphate phosphodiesterase beta-3 isoform X1 [K05858; EC 3.1.4.11]
PLCB1 (129474256): (RefSeq) 1-phosphatidylinositol 4,5-bisphosphate phosphodiesterase beta-1 isoform X1 [K05858; EC 3.1.4.11]
PLCB4 (129474865): (RefSeq) 1-phosphatidylinositol 4,5-bisphosphate phosphodiesterase beta-4 isoform X1 [K05858; EC 3.1.4.11]
PLCB2 (129482631): (RefSeq) 1-phosphatidylinositol 4,5-bisphosphate phosphodiesterase beta-2 isoform X1 [K05858; EC 3.1.4.11]
CREB1 (129488339): cyclic AMP-responsive element-binding protein 1 [K05870]
PPP3R1 (129462639): serine/threonine-protein phosphatase 2B regulatory subunit [K06268]
PPP3R2 (129479089): serine/threonine-protein phosphatase 2B regulatory subunit [K06268]
PHKB (129457808): phosphorylase kinase alpha/beta subunit [K07190]
PHKA1 (129476112): phosphorylase kinase alpha/beta subunit [K07190]
PHKA2 (129476400): phosphorylase kinase alpha/beta subunit [K07190]
PRKAA2 (129458193): (RefSeq) 5'-AMP-activated protein kinase catalytic subunit alpha-2 isoform X1 [K07198; EC 2.7.11.31]
PRKAA1 (129464340): (RefSeq) 5'-AMP-activated protein kinase catalytic subunit alpha-1 isoform X1 [K07198; EC 2.7.11.31]
PRKAB1 (129461016): 5'-AMP-activated protein kinase, regulatory beta subunit [K07199]
PRKAB2 (134734216): 5'-AMP-activated protein kinase, regulatory beta subunit [K07199]
PRKAG2 (129485220): 5'-AMP-activated protein kinase, regulatory gamma subunit [K07200]
PRKAG3 (129487255): 5'-AMP-activated protein kinase, regulatory gamma subunit [K07200]
PRKAG1 (129491131): 5'-AMP-activated protein kinase, regulatory gamma subunit [K07200]
FOXO1 (129463496): forkhead box protein O1 [K07201]
PPARGC1A (129464766): alpha peroxisome proliferator-activated receptor gamma coactivator 1-alpha [K07202]
PPARA (129468424): peroxisome proliferator-activated receptor alpha [K07294]
SLC2A1 (129469152): MFS transporter, SP family, solute carrier family 2 (facilitated glucose transporter), member 1 [K07299]
SLC2A2 (134733057): MFS transporter, SP family, solute carrier family 2 (facilitated glucose transporter), member 2 [K07593]
ADCY2 (129464955): adenylate cyclase 2 [K08042; EC 4.6.1.1]
CPT1A (129478799): carnitine O-palmitoyltransferase 1, liver isoform [K08765; EC 2.3.1.21]
CREB5 (129490105): cyclic AMP-responsive element-binding protein 5 [K09047]
CREB3L3 (129465340): cyclic AMP-responsive element-binding protein 3 [K09048]
CREB3L1 (129483878): cyclic AMP-responsive element-binding protein 3 [K09048]
CREB3L2 (129485054): cyclic AMP-responsive element-binding protein 3 [K09048]
CREB3 (129490185): cyclic AMP-responsive element-binding protein 3 [K09048]
CREB3L4 (134734346): cyclic AMP-responsive element-binding protein 3 [K09048]
ACACA (129469870): acetyl-CoA carboxylase / biotin carboxylase 1 [K11262; EC 6.4.1.2, 6.3.4.14, 2.1.3.15]
SIRT1 (129480561): NAD-dependent protein deacetylase sirtuin 1 [K11411; EC 2.3.1.286]
PRMT1 (129459936): type I protein arginine methyltransferase [K11434; EC 2.1.1.319]
GCK (129489968): glucokinase [K12407; EC 2.7.1.2]
PDE3B (129484383): cGMP-inhibited 3',5'-cyclic phosphodiesterase B [K13296; EC 3.1.4.17]
PPP4C (129492528): serine/threonine-protein phosphatase 4 catalytic subunit [K15423; EC 3.1.3.16]
SIK2 (129479626): serine/threonine-protein kinase SIK2 [K16311; EC 2.7.11.1]
CRTC2 (134734340): CREB-regulated transcription coactivator 2 [K16333]
PPP4R3B (129461521): protein phosphatase 4 regulatory subunit 3 [K17491]
PPP4R3C (129476293): protein phosphatase 4 regulatory subunit 3 [K17491]
PPP4R3A (129487531): protein phosphatase 4 regulatory subunit 3 [K17491]
SIK1 (129483047): serine/threonine-protein kinase SIK1 [K19008; EC 2.7.11.1]
PFKFB1 (129475706): 6-phosphofructo-2-kinase / fructose-2,6-biphosphatase 1 [K19028; EC 2.7.1.105, 3.1.3.46]
CPT1B (129467226): carnitine O-palmitoyltransferase 1, muscle isoform [K19523; EC 2.3.1.21]
CPT1C (129459928): carnitine O-palmitoyltransferase 1, brain isoform [K19524; EC 2.3.1.21]
